guanosine nucleotides degradation III in Hapterophycus canaliculatus
Subsystem of phaeogem Hapterophycus canaliculatus MALE, a genome-scale metabolic model of Hapterophycus canaliculatus. It holds 4 reactions and 39 genes.

- GMP + H2O => guanosine + phosphate in the cytosol. Guanosine 5'-monophosphate phosphohydrolase, encoded by (H_canaliculatus_M_contigs1172_1_1) or (H_canaliculatus_M_contigs21485_1_1) or (H_canaliculatus_M_contigs3425_1_1) or (H_canaliculatus_M_contigs33154_1_1 and H_canaliculatus_M_contigs50926_1_1 and H_canaliculatus_M_contigs32470_1_1) or (H_canaliculatus_M_contigs50926_1_1 and H_canaliculatus_M_contigs32470_1_1) or (H_canaliculatus_M_contigs33154_1_1) or (H_canaliculatus_M_contigs1479_1_1) or (H_canaliculatus_M_contigs33154_1_1 and H_canaliculatus_M_contigs50926_1_1 and H_canaliculatus_M_contigs35606_1_1 and H_canaliculatus_M_contigs32470_1_1) or (H_canaliculatus_M_contigs7124_1_1) or (H_canaliculatus_M_contigs3425_1_1 and H_canaliculatus_M_contigs22676_1_1) or (H_canaliculatus_M_contigs22676_1_1) or (H_canaliculatus_M_contigs35606_1_1) or (H_canaliculatus_M_contigs4437_2_2) or (H_canaliculatus_M_contigs50926_1_1) or (H_canaliculatus_M_contigs1975_1_1) or (H_canaliculatus_M_contigs4454_1_1) or (H_canaliculatus_M_contigs35052_1_2 and H_canaliculatus_M_contigs33133_1_1 and H_canaliculatus_M_contigs43507_1_1 and H_canaliculatus_M_contigs4498_2_1 and H_canaliculatus_M_contigs45338_1_1 and H_canaliculatus_M_contigs2392_2_1).
- phosphate + guanosine <=> guanine + α-D-ribose-1-phosphate in the cytosol. guanosine:orthophosphate ribosyltransferase, encoded by H_canaliculatus_M_contigs70233_1_1.
- H+ + H2O + guanine => ammonium + xanthine in the cytosol. Guanine aminohydrolase, encoded by (H_canaliculatus_M_contigs4542_1_2) or (H_canaliculatus_M_contigs5298_2_3) or (H_canaliculatus_M_contigs15764_1_1 and H_canaliculatus_M_contigs26640_1_1 and H_canaliculatus_M_contigs5298_2_3) or (H_canaliculatus_M_contigs32452_1_1 and H_canaliculatus_M_contigs34723_1_1 and H_canaliculatus_M_contigs47131_1_1).
- xanthine + NAD+ + H2O <=> urate + NADH + H+ in the cytosol. xanthine:NAD+ oxidoreductase, encoded by (H_canaliculatus_M_contigs14942_1_1 and H_canaliculatus_M_contigs12265_1_1) or (H_canaliculatus_M_contigs1018_1_2) or (H_canaliculatus_M_contigs4393_1_1 and H_canaliculatus_M_contigs1780_1_1) or (H_canaliculatus_M_contigs45395_1_1 and H_canaliculatus_M_contigs9433_1_1) or (H_canaliculatus_M_contigs23981_1_1) or (H_canaliculatus_M_contigs17360_1_1) or (H_canaliculatus_M_contigs2865_1_1) or (H_canaliculatus_M_contigs4393_1_1 and H_canaliculatus_M_contigs1018_1_2 and H_canaliculatus_M_contigs2865_1_1 and H_canaliculatus_M_contigs1780_1_1) or (H_canaliculatus_M_contigs58838_1_1) or (H_canaliculatus_M_contigs1018_1_2 and H_canaliculatus_M_contigs4393_1_1 and H_canaliculatus_M_contigs1780_1_1) or (H_canaliculatus_M_contigs23981_1_1 and H_canaliculatus_M_contigs45395_1_1 and H_canaliculatus_M_contigs9433_1_1 and H_canaliculatus_M_contigs58838_1_1) or (H_canaliculatus_M_contigs58737_1_1).

Genes: H_canaliculatus_M_contigs4542_1_2, H_canaliculatus_M_contigs5298_2_3, H_canaliculatus_M_contigs15764_1_1, H_canaliculatus_M_contigs26640_1_1, H_canaliculatus_M_contigs32452_1_1, H_canaliculatus_M_contigs34723_1_1, H_canaliculatus_M_contigs47131_1_1, H_canaliculatus_M_contigs1172_1_1, H_canaliculatus_M_contigs21485_1_1, H_canaliculatus_M_contigs3425_1_1, H_canaliculatus_M_contigs33154_1_1, H_canaliculatus_M_contigs50926_1_1, H_canaliculatus_M_contigs32470_1_1, H_canaliculatus_M_contigs1479_1_1, H_canaliculatus_M_contigs35606_1_1, H_canaliculatus_M_contigs7124_1_1, H_canaliculatus_M_contigs22676_1_1, H_canaliculatus_M_contigs4437_2_2, H_canaliculatus_M_contigs1975_1_1, H_canaliculatus_M_contigs4454_1_1, H_canaliculatus_M_contigs35052_1_2, H_canaliculatus_M_contigs33133_1_1, H_canaliculatus_M_contigs43507_1_1, H_canaliculatus_M_contigs4498_2_1, H_canaliculatus_M_contigs45338_1_1, H_canaliculatus_M_contigs2392_2_1, H_canaliculatus_M_contigs70233_1_1, H_canaliculatus_M_contigs14942_1_1, H_canaliculatus_M_contigs12265_1_1, H_canaliculatus_M_contigs1018_1_2, H_canaliculatus_M_contigs4393_1_1, H_canaliculatus_M_contigs1780_1_1, H_canaliculatus_M_contigs45395_1_1, H_canaliculatus_M_contigs9433_1_1, H_canaliculatus_M_contigs23981_1_1, H_canaliculatus_M_contigs17360_1_1, H_canaliculatus_M_contigs2865_1_1, H_canaliculatus_M_contigs58838_1_1, H_canaliculatus_M_contigs58737_1_1